Organism: Arboricoccus pini. Proteins placed by automatic annotation (unreviewed entries).

Sub-pathway: L-histidine from 5-phospho-alpha-D-ribose 1-diphosphate
Step 1 of 9: ATP phosphoribosyltransferase (EC 2.4.2.17). Genes: SAMN07250955_10485 (A0A212QY07)
  1-(5-phospho-beta-D-ribosyl)-ATP + diphosphate = 5-phospho-alpha-D-ribose 1-diphosphate + ATP [RHEA:18473]
Step 3 of 9: phosphoribosyl-AMP cyclohydrolase (EC 3.5.4.19); phosphoribosyl-ATP diphosphatase (EC 3.6.1.31). Genes: SAMN07250955_10481 (A0A212QXH0)
  1-(5-phospho-beta-D-ribosyl)-5'-AMP + H2O = 1-(5-phospho-beta-D-ribosyl)-5-[(5-phospho-beta-D-ribosylamino)methylideneamino]imidazole-4-carboxamide [RHEA:20049]
  1-(5-phospho-beta-D-ribosyl)-ATP + H2O = 1-(5-phospho-beta-D-ribosyl)-5'-AMP + diphosphate + H(+) [RHEA:22828]
Step 5 of 9: imidazole glycerol-phosphate synthase (EC 4.3.2.10). Genes: hisF (SAMN07250955_10482, A0A212QXG6)
  5-[(5-phospho-1-deoxy-D-ribulos-1-ylimino)methylamino]-1-(5-phospho-beta-D-ribosyl)imidazole-4-carboxamide + L-glutamine = D-erythro-1-(imidazol-4-yl)glycerol 3-phosphate + 5-amino-1-(5-phospho-beta-D-ribosyl)imidazole-4-carboxamide + L-glutamate + H(+) [RHEA:24793]
Step 5 of 9: imidazole glycerol-phosphate synthase (EC 4.3.2.10); glutaminase (EC 3.5.1.2). Genes: SAMN07250955_10483 (A0A212QXG7)
  5-[(5-phospho-1-deoxy-D-ribulos-1-ylimino)methylamino]-1-(5-phospho-beta-D-ribosyl)imidazole-4-carboxamide + L-glutamine = D-erythro-1-(imidazol-4-yl)glycerol 3-phosphate + 5-amino-1-(5-phospho-beta-D-ribosyl)imidazole-4-carboxamide + L-glutamate + H(+) [RHEA:24793]
  L-glutamine + H2O = L-glutamate + NH4(+) [RHEA:15889]
Step 6 of 9: imidazoleglycerol-phosphate dehydratase (EC 4.2.1.19). Genes: hisB (SAMN07250955_10484, A0A212QXU0)
  D-erythro-1-(imidazol-4-yl)glycerol 3-phosphate = 3-(imidazol-4-yl)-2-oxopropyl phosphate + H2O [RHEA:11040]
Step 7 of 9: histidinol-phosphate transaminase (EC 2.6.1.9). Genes: hisC (SAMN07250955_101438, A0A212Q619), hisC (SAMN07250955_11681, A0A212RXM3)
  L-histidinol phosphate + 2-oxoglutarate = 3-(imidazol-4-yl)-2-oxopropyl phosphate + L-glutamate [RHEA:23744]
Step 8 of 9: histidinol-phosphatase (EC 3.1.3.15). Genes: SAMN07250955_105244 (A0A212R4S8), SAMN07250955_11025 (A0A212RKE8)
  L-histidinol phosphate + H2O = L-histidinol + phosphate [RHEA:14465]
Step 9 of 9: histidinol dehydrogenase (EC 1.1.1.23). Genes: hisD (SAMN07250955_104248, A0A212R053)
  L-histidinol + 2 NAD(+) + H2O = L-histidine + 2 NADH + 3 H(+) [RHEA:20641]

Pathway: L-histidine biosynthesis (amino-acid biosynthesis) in Arboricoccus pini.
